L-homocysteine biosynthesis in Flavobacterium suncheonense GH29-5 = DSM 17707

Class: Amino-acid biosynthesis. Proteins placed by automatic annotation (unreviewed entries).

Sub-pathway: L-homocysteine from S-adenosyl-L-homocysteine
Step 1 of 1: adenosylhomocysteinase (EC 3.13.2.1). Genes: ahcY (Q764_06205, A0A0A2MNC1)
  S-adenosyl-L-homocysteine + H2O = L-homocysteine + adenosine [RHEA:21708]
